AGORA2 Neisseria subflava NJ9703: Nucleotide salvage pathway
Organism: Neisseria subflava NJ9703
4 reactions and 3 genes.
Reactions are grouped by the subsystem they have in other AGORA2 strains.

1. Adenine Phosphoribosyltransferase, EC 2.4.2.7, 2.4.2.8
   Adenine + 5-Phospho-alpha-D-ribose 1-diphosphate => AMP + Diphosphate  (cytoplasm)
   Genes: g.2187.peg.1356

2. Guanine Phosphoribosyltransferase, EC 2.4.2.22, 2.4.2.7, 2.4.2.8
   Guanine + 5-Phospho-alpha-D-ribose 1-diphosphate => GMP + Diphosphate  (cytoplasm)
   Genes: g.2187.peg.1623

3. Hypoxanthine Phosphoribosyltransferase (Hypoxanthine), EC 2.4.2.8
   Hypoxanthine + 5-Phospho-alpha-D-ribose 1-diphosphate => IMP + Diphosphate  (cytoplasm)
   Genes: g.2187.peg.1623

4. uracil phosphoribosyltransferase, EC 2.4.2.9
   5-Phospho-alpha-D-ribose 1-diphosphate + uracil => Diphosphate + UMP  (cytoplasm)
   Genes: unknown gene and g.2187.peg.1106